# Protein biosynthesis > translation initiation > Pre-Initiation Complex (PIC) module > eIF3 mRNA-to-PIC binding complex > component eIF3e

Organism: Oryza brachyantha
Source: MapMan bin assignment (PLAZA 5.0)

Genes assigned to this bin (1):
- LOC102715772 (eukaryotic translation initiation factor 3 subunit E)

Identifier: 17.4.1.3.5
Parent bin: Protein biosynthesis > translation initiation > Pre-Initiation Complex (PIC) module > eIF3 mRNA-to-PIC binding complex
